Phytohormone action > signalling peptides > NCRP (non-cysteine-rich-peptide) category > CLE-TDIF-peptide activity
Lactuca sativa, MapMan bin assignment (PLAZA 5.0)

Identifier: 11.10.1.9
Parent bin: Phytohormone action > signalling peptides > NCRP (non-cysteine-rich-peptide) category
Child terms with annotated genes: Phytohormone action > signalling peptides > NCRP (non-cysteine-rich-peptide) category > CLE-TDIF-peptide activity > TDIF-precursor polypeptide (5); Phytohormone action > signalling peptides > NCRP (non-cysteine-rich-peptide) category > CLE-TDIF-peptide activity > TDIF-peptide receptor (PXY) (2)

Phytohormone action > signalling peptides > NCRP (non-cysteine-rich-peptide) category > CLE-TDIF-peptide activity > TDIF-precursor polypeptide (5):
- Lsat_1_v5_gn_5_179960
- Lsat_1_v5_gn_9_12120
- Lsat_1_v5_gn_9_87941
- Lsat_1_v5_gn_2_45481
- Lsat_1_v5_gn_6_59821

Phytohormone action > signalling peptides > NCRP (non-cysteine-rich-peptide) category > CLE-TDIF-peptide activity > TDIF-peptide receptor (PXY) (2):
Lsat_1_v5_gn_2_128681 Lsat_1_v5_gn_8_10241
